# Tyrosine metabolism - Mycobacterium leprae TN
KEGG pathway mle00350
Organism: Mycobacterium leprae TN (Prokaryotes > Bacteria > Actinomycetota > Mycobacterium)
Projected from a reference pathway through KEGG orthologs, so not all of it need apply to this organism.
Class: Metabolism > Amino acid metabolism

## Reactions
  L-Tyrosine <=> 3-(4-Hydroxyphenyl)pyruvate. L-Tyrosine + 2-Oxoglutarate <=> 3-(4-Hydroxyphenyl)pyruvate + L-Glutamate (R00734, EC 2.6.1.9). Catalysed by histidinol-phosphate aminotransferase: hisC (ML1258).
  Succinate semialdehyde => Succinate. Succinate semialdehyde + NAD+ + H2O <=> Succinate + NADH + H+ (R00713, EC 1.2.1.16). Catalysed by succinate-semialdehyde dehydrogenase / glutarate-semialdehyde dehydrogenase: gabD (ML2573).
  Succinate semialdehyde => Succinate. Succinate semialdehyde + NADP+ + H2O <=> Succinate + NADPH + H+ (R00714, EC 1.2.1.16, 1.2.1.79). Catalysed by succinate-semialdehyde dehydrogenase / glutarate-semialdehyde dehydrogenase: gabD.
  3,4-Dihydroxyphenylethyleneglycol <=> 3,4-Dihydroxymandelaldehyde. 3,4-Dihydroxyphenylethyleneglycol + NAD+ <=> 3,4-Dihydroxymandelaldehyde + NADH + H+ (R04880, EC 1.1.1.1). Catalysed by alcohol dehydrogenase, propanol-preferring: ML2053.

## Compounds on the reference map, across all species
Pyruvate; Succinate; L-Tyrosine; Fumarate; Phenol; Acetoacetate; Succinate semialdehyde; 3,4-Dihydroxy-L-phenylalanine; Tyramine; Hydroquinone; Homogentisate; L-Noradrenaline; 2,5-Dihydroxybenzoate; 4-Hydroxyphenylacetate; L-Adrenaline; 4-Coumarate; Dopaquinone; 4-Maleylacetoacetate; 3,5-Diiodo-L-tyrosine; 4-Fumarylacetoacetate; 3,4-Dihydroxyphenylacetate; 3-(4-Hydroxyphenyl)pyruvate; Maleic acid; L-Dopachrome; Thyroxine; Rosmarinate; Maleylpyruvate; N-Methyltyramine; Triiodothyronine; 3-Fumarylpyruvate; 3-Iodo-L-tyrosine; 2-Oxohept-3-enedioate; 4-Chlorophenylacetate; Dopamine; 4-Hydroxyphenylacetaldehyde; (R)-3-(4-Hydroxyphenyl)lactate; 3,4-Dihydroxyphenylacetaldehyde; 3-(3,4-Dihydroxyphenyl)pyruvate; 5-Carboxy-2-oxohept-3-enedioate; 5,6-Dihydroxyindole-2-carboxylate; 5-Carboxymethyl-2-hydroxymuconate; 3-Amino-3-(4-hydroxyphenyl)propanoate; 2-Hydroxy-5-carboxymethylmuconate semialdehyde; 4-(L-Alanin-3-yl)-2-hydroxy-cis,cis-muconate 6-semialdehyde; 5-(L-Alanin-3-yl)-2-hydroxy-cis,cis-muconate 6-semialdehyde; 4-Hydroxyphenylacetyl-CoA; 2-Hydroxy-3-(4-hydroxyphenyl)propenoate; 3,4-Dihydroxyphenylethyleneglycol; 3,4-Dihydroxymandelaldehyde; 5,6-Dihydroxyindole; Indole-5,6-quinone; 3,4-Dihydroxymandelate; 3-Methoxy-4-hydroxyphenylacetaldehyde; Homovanillate; 3-Methoxy-4-hydroxyphenylglycolaldehyde; 3-Methoxy-4-hydroxymandelate; Gentisate aldehyde; 3-Methoxytyramine; L-Metanephrine; L-Normetanephrine; 3-Hydroxyphenylacetate; 3-Methoxy-4-hydroxyphenylethyleneglycol; 4-Hydroxyphenylacetylglutamic acid; p-Hydroxyphenylacetylglycine; 2-Hydroxyhepta-2,4-dienedioate; 2-Carboxy-2,3-dihydro-5,6-dihydroxyindole; 4-Hydroxyphenylethanol; Salidroside; Stizolobate; Stizolobinate; Hordenine; 2,4-Dihydroxyhept-2-enedioate; 3,4-Dihydroxyphenylpropanoate; Cysteinyldopa; Phaeomelanin; Eumelanin; 5,6-Indolequinone-2-carboxylic acid; (R)-3-(3,4-Dihydroxyphenyl)lactate

## Related pathways
  Citrate cycle (TCA cycle); Phenylalanine metabolism; Phenylalanine, tyrosine and tryptophan biosynthesis; Pyruvate metabolism; Butanoate metabolism
